L-isoleucine biosynthesis in Dinghuibacter silviterrae

Class: Amino-acid biosynthesis. Proteins placed by automatic annotation (unreviewed entries).

Sub-pathway: 2-oxobutanoate from L-threonine
Step 1 of 1: threonine ammonia-lyase (EC 4.3.1.19). Genes: ilvA (EDB95_5179, A0A4V3GKX5)
  L-threonine = 2-oxobutanoate + NH4(+) [RHEA:22108]

Sub-pathway: L-isoleucine from 2-oxobutanoate
Step 1 of 4: acetolactate synthase (EC 2.2.1.6). Genes: EDB95_5176 (A0A4R8DHW6), EDB95_5177 (A0A4R8DJZ9)
  2 pyruvate + H(+) = (2S)-2-acetolactate + CO2 [RHEA:25249]
Step 3 of 4: dihydroxy-acid dehydratase (EC 4.2.1.9). Genes: ilvD (EDB95_5175, A0A4R8DIJ6)
  (2R,3R)-2,3-dihydroxy-3-methylpentanoate = (S)-3-methyl-2-oxopentanoate + H2O [RHEA:27694]
  (2R)-2,3-dihydroxy-3-methylbutanoate = 3-methyl-2-oxobutanoate + H2O [RHEA:24809]
Step 4 of 4: branched-chain-amino-acid transaminase (EC 2.6.1.42). Genes: EDB95_1685 (A0A4R8DRQ3)
  L-isoleucine + 2-oxoglutarate = (S)-3-methyl-2-oxopentanoate + L-glutamate [RHEA:24801]
  L-leucine + 2-oxoglutarate = 4-methyl-2-oxopentanoate + L-glutamate [RHEA:18321]
  L-valine + 2-oxoglutarate = 3-methyl-2-oxobutanoate + L-glutamate [RHEA:24813]

Not placed at a step:
Other members. Genes: EDB95_5178 (A0A4R8DHX5)
